# Integrated stress response (ISR) signaling pathway - Desulfoluna limicola
KEGG pathway dek04156
Organism: Desulfoluna limicola (Prokaryotes > Bacteria > Thermodesulfobacteriota > Desulfoluna)
Projected from a reference pathway through KEGG orthologs, so not all of it need apply to this organism.
Class: Cellular Processes > Cell growth and death

Genes
* htpG (DSLASN_35120): chaperone protein HtpG [K04079]
* DSLASN_t00020: tRNA-Met [K14230]
* DSLASN_t00030: tRNA-Met [K14230]
* DSLASN_t00360: tRNA-Met [K14230]
* DSLASN_t00370: tRNA-Met [K14230]
* DSLASN_t00380: tRNA-Met [K14230]
* DSLASN_t00400: tRNA-Met [K14230]
* DSLASN_t00410: tRNA-Met [K14230]
* DSLASN_t00460: tRNA-Met [K14230]
* dnaK (DSLASN_46170): chaperone protein DnaK [K04043]
* groL (DSLASN_29670): 60 kDa chaperonin [K04077; EC 5.6.1.7]
